Organism: Thermincola carboxydiphila. Proteins placed by automatic annotation (unreviewed entries).

Member: ethanolamine ammonia-lyase (EC 4.3.1.7). Genes: eutB (Tfer_2636, A0A0L6VZK2), eutC (Tfer_2637, A0A0L6W018)
  ethanolamine = acetaldehyde + NH4(+) [RHEA:15313]

Pathway: ethanolamine degradation (amine and polyamine degradation) in Thermincola carboxydiphila.
